C5-Branched dibasic acid metabolism in Cenarchaeum symbiosum (strain A)
Subsystem of Path2Models BMID000000141317, a genome-scale metabolic model of Cenarchaeum symbiosum (strain A). It holds 5 reactions and 9 genes.
The model assigns no subsystems; reactions are grouped by the KEGG pathway of their KEGG reaction, so a group may be only a fragment of its pathway. Arrows are two-way because the pipeline did not curate directions.

reaction | equation | compartment | EC | gene rule | PMID
MNXR15483_i: R03898 | H2O + citraconate(2-) <-> D-erythro-3-methylmalate(2-) | intracellular | 4.2.1.35 | CENSYa_1484 or CENSYa_1485 or CENSYa_1486 or CENSYa_1487 | -
MNXR14719_i: (2R,3S)-3-methylmalate:NAD+ oxidoreductase | NADH(2-) + CO(2) + 2-oxobutanoate <-> D-erythro-3-methylmalate(2-) + NAD(+) | intracellular | 1.1.1.85, 1.1.1.n5 | CENSYa_0612 | -
MNXR7636_i: (R)-2-Methylmalate hydro-lyase | H2O + citraconate(2-) <-> D-citramalate(2-) | intracellular | 4.2.1.35 | CENSYa_1484 or CENSYa_1485 or CENSYa_1486 or CENSYa_1487 | -
MNXR392_i: pyruvate:pyruvate acetaldehydetransferase (decarboxylating) | H(+) + 2 pyruvate <-> CO(2) + 2-acetyllactate | intracellular | 2.2.1.6, 4.1.3.18 | CENSYa_0614 or CENSYa_0615 | -
MNXR3139_i: Itaconate:CoA ligase (ADP-forming) | CoA + itaconate(2-) + ATP <-> itaconyl-CoA(5-) + ADP + phosphate | intracellular | 6.2.1.5 | CENSYa_0109 or CENSYa_0110 | -